Protein glycosylation in Opisthocomus hoazin

Class: Protein modification. Proteins placed by automatic annotation (unreviewed entries).

Member: D-ribitol-5-phosphate cytidylyltransferase (EC 2.7.7.40). Genes: N306_04483 (A0A091VU61)
  D-ribitol 5-phosphate + CTP + H(+) = CDP-L-ribitol + diphosphate [RHEA:12456]
  D-ribose 5-phosphate + CTP + H(+) = CDP-D-ribose + diphosphate [RHEA:53872]
  D-ribulose 5-phosphate + CTP + H(+) = CDP-D-ribulose + diphosphate [RHEA:53612]
Member: glycoprotein 6-alpha-L-fucosyltransferase (EC 2.4.1.68). Genes: N306_08012 (A0A091X7Z9)
  N(4)-{beta-D-GlcNAc-(1->2)-alpha-D-Man-(1->3)-[beta-D-GlcNAc-(1->2)-alpha-D-Man-(1->6)]-beta-D-Man-(1->4)-beta-D-GlcNAc-(1->4)-beta-D-GlcNAc}-L-asparaginyl-[protein] + GDP-beta-L-fucose = an N(4)-{beta-D-GlcNAc-(1->2)-alpha-D-Man-(1->3)-[beta-D-GlcNAc-(1->2)-alpha-D-Man-(1->6)]-beta-D-Man-(1->4)-beta-D-GlcNAc-(1->4)-[alpha-L-Fuc-(1->6)]-beta-D-GlcNAc}-L-asparaginyl-[protein] + GDP + H(+) [RHEA:12985]
Member: UDP-N-acetylglucosamine--dolichyl-phosphate N-acetylglucosaminephosphotransferase (EC 2.7.8.15). Genes: N306_01822 (A0A091WDR9)
  a di-trans,poly-cis-dolichyl phosphate + UDP-N-acetyl-alpha-D-glucosamine = an N-acetyl-alpha-D-glucosaminyl-diphospho-di-trans,poly-cis-dolichol + UMP [RHEA:13289]
Member: dolichyldiphosphatase (EC 3.6.1.43). Genes: N306_14791 (A0A091WCG8)
  a di-trans,poly-cis-dolichyl diphosphate + H2O = a di-trans,poly-cis-dolichyl phosphate + phosphate + H(+) [RHEA:14385]
Member: xylosylprotein 4-beta-galactosyltransferase (EC 2.4.1.133). Genes: N306_11204 (A0A091WWY9)
  3-O-(beta-D-xylosyl)-L-seryl-[protein] + UDP-alpha-D-galactose = 3-O-(beta-D-galactosyl-(1->4)-beta-D-xylosyl)-L-seryl-[protein] + UDP + H(+) [RHEA:15297]
Member: N-acetylgalactosaminide beta-1,3-galactosyltransferase (EC 2.4.1.122). Genes: N306_06566 (A0A091XFA0)
  an N-acetyl-alpha-D-galactosaminyl derivative + UDP-alpha-D-galactose = a beta-D-galactosyl-(1->3)-N-acetyl-alpha-D-galactosaminyl derivative + UDP + H(+) [RHEA:15621]
Member: alpha-1,6-mannosyl-glycoprotein 6-beta-N-acetylglucosaminyltransferase (EC 2.4.1.155). Genes: N306_14186 (A0A091WFW0)
  N(4)-{beta-D-GlcNAc-(1->2)-[beta-D-GlcNAc-(1->4)]-alpha-D-Man-(1->3)-[beta-D-GlcNAc-(1->2)-alpha-D-Man-(1->6)]-beta-D-Man-(1->4)-beta-D-GlcNAc-(1->4)-beta-D-GlcNAc}-L-asparaginyl-[protein] + UDP-N-acetyl-alpha-D-glucosamine = N(4)-{beta-D-GlcNAc-(1->2)-[beta-D-GlcNAc-(1->4)]-alpha-D-Man-(1->3)-[beta-D-GlcNAc-(1->2)-[beta-D-GlcNAc-(1->6)]-alpha-D-Man-(1->6)]-beta-D-Man-(1->4)-beta-D-GlcNAc-(1->4)-beta-D-GlcNAc}-L-asparaginyl-[protein] + UDP + H(+) [RHEA:16921]
Member: dolichyl-phosphate-mannose--protein mannosyltransferase (EC 2.4.1.109). Genes: N306_14761 (A0A091WCD3)
  a di-trans,poly-cis-dolichyl beta-D-mannosyl phosphate + L-seryl-[protein] = 3-O-(alpha-D-mannosyl)-L-seryl-[protein] + a di-trans,poly-cis-dolichyl phosphate + H(+) [RHEA:17377]
  a di-trans,poly-cis-dolichyl beta-D-mannosyl phosphate + L-threonyl-[protein] = 3-O-(alpha-D-mannosyl)-L-threonyl-[protein] + a di-trans,poly-cis-dolichyl phosphate + H(+) [RHEA:53396]
Member: N-acetyllactosamine synthase (EC 2.4.1.90). Genes: N306_11753 (A0A091VK40), N306_11222 (A0A091X8A3)
  N-acetyl-D-glucosamine + UDP-alpha-D-galactose = beta-D-galactosyl-(1->4)-N-acetyl-D-glucosamine + UDP + H(+) [RHEA:17745]
Member: dolichyl-phosphate beta-D-mannosyltransferase (EC 2.4.1.83). Genes: N306_01675 (A0A091W386)
  a di-trans,poly-cis-dolichyl phosphate + GDP-alpha-D-mannose = a di-trans,poly-cis-dolichyl beta-D-mannosyl phosphate + GDP [RHEA:21184]
Member: dolichyl-diphosphooligosaccharide--protein glycotransferase (EC 2.4.99.18). Genes: N306_07468 (A0A091XK44)
  a di-trans,poly-cis-dolichyl diphosphooligosaccharide + L-asparaginyl-[protein] = N(4)-(oligosaccharide-(1->4)-N-acetyl-beta-D-glucosaminyl-(1->4)-N-acetyl-beta-D-glucosaminyl)-L-asparaginyl-[protein] + a di-trans,poly-cis-dolichyl diphosphate + H(+) [RHEA:22980]
Member: galactosylgalactosylxylosylprotein 3-beta-glucuronosyltransferase (EC 2.4.1.135). Genes: N306_11223 (A0A091W1T3), N306_10882 (A0A091WJN3), N306_10331 (A0A091WM78)
  3-O-(beta-D-galactosyl-(1->3)-beta-D-galactosyl-(1->4)-beta-D-xylosyl)-L-seryl-[protein] + UDP-alpha-D-glucuronate = 3-O-(beta-D-GlcA-(1->3)-beta-D-Gal-(1->3)-beta-D-Gal-(1->4)-beta-D-Xyl)-L-seryl-[protein] + UDP + H(+) [RHEA:24168]
Member: GDP-Man:Man2GlcNAc2-PP-dolichol alpha-1,6-mannosyltransferase (EC 2.4.1.257); GDP-Man:Man1GlcNAc2-PP-dolichol alpha-1,3-mannosyltransferase (EC 2.4.1.132). Genes: N306_12904 (A0A091WGJ4)
  an alpha-D-Man-(1->3)-beta-D-Man-(1->4)-beta-D-GlcNAc-(1->4)-alpha-D-GlcNAc-diphospho-di-trans,poly-cis-dolichol + GDP-alpha-D-mannose = an alpha-D-Man-(1->3)-[alpha-D-Man-(1->6)]-beta-D-Man-(1->4)-beta-D-GlcNAc-(1->4)-alpha-D-GlcNAc-diphospho-di-trans,poly-cis-dolichol + GDP + H(+) [RHEA:29519]
  a beta-D-Man-(1->4)-beta-D-GlcNAc-(1->4)-alpha-D-GlcNAc-diphospho-di-trans,poly-cis-dolichol + GDP-alpha-D-mannose = an alpha-D-Man-(1->3)-beta-D-Man-(1->4)-beta-D-GlcNAc-(1->4)-alpha-D-GlcNAc-diphospho-di-trans,poly-cis-dolichol + GDP + H(+) [RHEA:29515]
Member: GDP-Man:Man3GlcNAc2-PP-dolichol alpha-1,2-mannosyltransferase (EC 2.4.1.131). Genes: N306_06141 (A0A091WQH8)
  an alpha-D-Man-(1->3)-[alpha-D-Man-(1->6)]-beta-D-Man-(1->4)-beta-D-GlcNAc-(1->4)-alpha-D-GlcNAc-diphospho-di-trans,poly-cis-dolichol + 2 GDP-alpha-D-mannose = an alpha-D-Man-(1->2)-alpha-D-Man-(1->2)-alpha-D-Man-(1->3)-[alpha-D-Man-(1->6)]-beta-D-Man-(1->4)-beta-D-GlcNAc-(1->4)-alpha-D-GlcNAc-diphospho-di-trans,poly-cis-dolichol + 2 GDP + 2 H(+) [RHEA:29523]
Member: dolichyl-P-Man:Man7GlcNAc2-PP-dolichol alpha-1,6-mannosyltransferase (EC 2.4.1.260). Genes: N306_11160 (A0A091WPH7)
  an alpha-D-Man-(1->2)-alpha-D-Man-(1->2)-alpha-D-Man-(1->3)-[alpha-D-Man-(1->2)-alpha-D-Man-(1->3)-alpha-D-Man-(1->6)]-beta-D-Man-(1->4)-beta-D-GlcNAc-(1->4)-alpha-D-GlcNAc-diphospho-di-trans,poly-cis-dolichol + a di-trans,poly-cis-dolichyl beta-D-mannosyl phosphate = an alpha-D-Man-(1->2)-alpha-D-Man-(1->2)-alpha-D-Man-(1->3)-[alpha-D-Man-(1->2)-alpha-D-Man-(1->3)-[alpha-D-Man-(1->6)]-alpha-D-Man-(1->6)]-beta-D-Man-(1->4)-beta-D-GlcNAc-(1->4)-alpha-D-GlcNAc-diphospho-di-trans,poly-cis-dolichol + a di-trans,poly-cis-dolichyl phosphate + H(+) [RHEA:29535]
Member: dolichyl-P-Glc:Man9GlcNAc2-PP-dolichol alpha-1,3-glucosyltransferase (EC 2.4.1.267). Genes: N306_03654 (A0A091V3H5)
  an alpha-D-Man-(1->2)-alpha-D-Man-(1->2)-alpha-D-Man-(1->3)-[alpha-D-Man-(1->2)-alpha-D-Man-(1->3)-[alpha-D-Man-(1->2)-alpha-D-Man-(1->6)]-alpha-D-Man-(1->6)]-beta-D-Man-(1->4)-beta-D-GlcNAc-(1->4)-alpha-D-GlcNAc-diphospho-di-trans,poly-cis-dolichol + a di-trans,poly-cis-dolichyl beta-D-glucosyl phosphate = an alpha-D-Glc-(1->3)-alpha-D-Man-(1->2)-alpha-D-Man-(1->2)-alpha-D-Man-(1->3)-[alpha-D-Man-(1->2)-alpha-D-Man-(1->3)-[alpha-D-Man-(1->2)-alpha-D-Man-(1->6)]-alpha-D-Man-(1->6)]-beta-D-Man-(1->4)-beta-D-GlcNAc-(1->4)-alpha-D-GlcNAc-diphospho-di-trans,poly-cis-dolichol + a di-trans,poly-cis-dolichyl phosphate + H(+) [RHEA:30635]
Member: glucosylceramide beta-1,4-galactosyltransferase (EC 2.4.1.274). Genes: N306_01664 (A0A091W378), N306_00860 (A0A091W4R9)
  a beta-D-glucosyl-(1<->1')-N-acylsphing-4-enine + UDP-alpha-D-galactose = a beta-D-Gal-(1->4)-beta-D-Glc-(1<->1)-Cer(d18:1(4E)) + UDP + H(+) [RHEA:31495]
Member: protein O-mannose beta-1,4-N-acetylglucosaminyltransferase (EC 2.4.1.312). Genes: N306_07483 (A0A091WEI0)
  3-O-(alpha-D-mannosyl)-L-threonyl-[protein] + UDP-N-acetyl-alpha-D-glucosamine = 3-O-(N-acetyl-beta-D-glucosaminyl-(1->4)-alpha-D-mannosyl)-L-threonyl-[protein] + UDP + H(+) [RHEA:37663]
Member: polypeptide N-acetylgalactosaminyltransferase (EC 2.4.1.41). Genes: N306_10760 (A0A091VW24), N306_04093 (A0A091W3U1), N306_09953 (A0A091WH94), N306_05734 (A0A091XIE1), N306_12020 (A0A091XK25), N306_13122 (A0A091XX40)
  L-threonyl-[protein] + UDP-N-acetyl-alpha-D-galactosamine = a 3-O-[N-acetyl-alpha-D-galactosaminyl]-L-threonyl-[protein] + UDP + H(+) [RHEA:52424]
  L-seryl-[protein] + UDP-N-acetyl-alpha-D-galactosamine = a 3-O-[N-acetyl-alpha-D-galactosaminyl]-L-seryl-[protein] + UDP + H(+) [RHEA:23956]
Member: ditrans,polycis-polyprenyl diphosphate synthase [(2E,6E)-farnesyl diphosphate specific] (EC 2.5.1.87). Genes: N306_00261 (A0A091WQ32)
  n isopentenyl diphosphate + (2E,6E)-farnesyl diphosphate = a di-trans,poly-cis-polyprenyl diphosphate + n diphosphate [RHEA:53008]
Member. Genes: N306_05387 (A0A091WV60)
  3-O-(alpha-D-mannosyl)-L-threonyl-[protein] + UDP-N-acetyl-alpha-D-glucosamine = 3-O-(N-acetyl-beta-D-glucosaminyl-(1->2)-alpha-D-mannosyl)-L-threonyl-[protein] + UDP + H(+) [RHEA:54128]
Member. Genes: N306_13962 (A0A091W2R0), N306_13801 (A0A091WNY1)
  N(4)-(alpha-D-Man-(1->2)-alpha-D-Man-(1->2)-alpha-D-Man-(1->3)-[alpha-D-Man-(1->2)-alpha-D-Man-(1->3)-[alpha-D-Man-(1->2)-alpha-D-Man-(1->6)]-alpha-D-Man-(1->6)]-beta-D-Man-(1->4)-beta-D-GlcNAc-(1->4)-beta-D-GlcNAc)-L-asparaginyl-[protein] (N-glucan mannose isomer 9A1,2,3B1,2,3) + UDP-alpha-D-glucose = N(4)-(alpha-D-Glc-(1->3)-alpha-D-Man-(1->2)-alpha-D-Man-(1->2)-alpha-D-Man-(1->3)-[alpha-D-Man-(1->2)-alpha-D-Man-(1->3)-[alpha-D-Man-(1->2)-alpha-D-Man-(1->6)]-alpha-D-Man-(1->6)]-beta-D-Man-(1->4)-beta-D-GlcNAc-(1->4)-beta-D-GlcNAc)-L-asparaginyl-[protein] + UDP + H(+) [RHEA:61304]
Member: peptide-O-fucosyltransferase (EC 2.4.1.221). Genes: N306_15223 (A0A091W2R7), N306_10553 (A0A091WM47), N306_10069 (A0A091XMN1)
  L-threonyl-[protein] + GDP-beta-L-fucose = 3-O-(alpha-L-fucosyl)-L-threonyl-[protein] + GDP + H(+) [RHEA:70491]
  L-seryl-[protein] + GDP-beta-L-fucose = 3-O-(alpha-L-fucosyl)-L-seryl-[protein] + GDP + H(+) [RHEA:63644]
Member: polyprenal reductase (EC 1.3.1.94); 3-oxo-5alpha-steroid 4-dehydrogenase (NADP(+)) (EC 1.3.1.22). Genes: N306_00509 (A0A091XR76)
  a di-trans,poly-cis-dolichal + NADP(+) = a di-trans,poly-cis-polyprenal + NADPH + H(+) [RHEA:80727]
  17beta-hydroxy-5alpha-androstan-3-one + NADP(+) = testosterone + NADPH + H(+) [RHEA:50820]
  androst-4-ene-3,17-dione + NADPH + H(+) = 5alpha-androstan-3,17-dione + NADP(+) [RHEA:50816]
  a 3-oxo-5alpha-steroid + NADP(+) = a 3-oxo-Delta(4)-steroid + NADPH + H(+) [RHEA:54384]
Other members. Genes: N306_04541 (A0A091VNK1), N306_07101 (A0A091VP59), N306_02702 (A0A091VS88), N306_09996 (A0A091VSJ8), N306_06493 (A0A091VY00), N306_03103 (A0A091W2W6), N306_07877 (A0A091W946), N306_08986 (A0A091W951), N306_08990 (A0A091WB44), N306_08791 (A0A091WD19), N306_14449 (A0A091WE44), N306_09952 (A0A091WEV3), N306_14347 (A0A091WGM4), N306_10505 (A0A091WGQ1), N306_00529 (A0A091WKS0), N306_08710 (A0A091WM08), N306_10370 (A0A091WM44)
